Organism: Bison bison bison. Proteins placed by automatic annotation (unreviewed entries).

Sub-pathway: (S)-3-hydroxy-3-methylglutaryl-CoA from 3-isovaleryl-CoA
Step 1 of 3: isovaleryl-CoA dehydrogenase (EC 1.3.8.4); short-chain acyl-CoA dehydrogenase (EC 1.3.8.1). Genes: IVD (A0A6P3HUM6)
  3-methylbutanoyl-CoA + oxidized [electron-transfer flavoprotein] + H(+) = 3-methylbut-2-enoyl-CoA + reduced [electron-transfer flavoprotein] [RHEA:12276]
  pentanoyl-CoA + oxidized [electron-transfer flavoprotein] + H(+) = (2E)-pentenoyl-CoA + reduced [electron-transfer flavoprotein] [RHEA:43456]
  butanoyl-CoA + oxidized [electron-transfer flavoprotein] + H(+) = (2E)-butenoyl-CoA + reduced [electron-transfer flavoprotein] [RHEA:24004]
  hexanoyl-CoA + oxidized [electron-transfer flavoprotein] + H(+) = (2E)-hexenoyl-CoA + reduced [electron-transfer flavoprotein] [RHEA:43464]
Step 2 of 3: methylcrotonoyl-CoA carboxylase (EC 6.4.1.4). Genes: MCCC2 (A0A6P3IJ28)
  3-methylbut-2-enoyl-CoA + hydrogencarbonate + ATP = 3-methyl-(2E)-glutaconyl-CoA + ADP + phosphate + H(+) [RHEA:13589]

Pathway: L-leucine degradation (amino-acid degradation) in Bison bison bison.
